Path2Models BMID000000142254: N-Glycan biosynthesis
Organism: Leishmania donovani
16 reactions and 13 genes.
The model assigns no subsystems; reactions are grouped by the KEGG pathway of their KEGG reaction, so a group may be only a fragment of its pathway. Arrows are two-way because the pipeline did not curate directions.

1. Dolichyl-diphosphate phosphohydrolase (MNXR35549_i), EC 3.6.1.43
   H2O + Dolichyl diphosphate ⇌ 2 H(+) + Dolichyl phosphate + phosphate  (intracellular)
   Genes: LDBPK_300410

2. GDPmannose:dolichyl-phosphate O-beta-D-mannosyltransferase (MNXR59218_i), EC 2.4.1.83
   H(+) + GDP-alpha-D-mannose + Dolichyl phosphate ⇌ Dolichyl phosphate D-mannose + GDP(2-)  (intracellular)
   Genes: LDBPK_150860 or LDBPK_360240

3. R06259_c (MNXR36297_i), EC 2.4.1.259
   Dolichyl phosphate + MNXM9265 ⇌ Dolichyl phosphate D-mannose + MNXM9262  (intracellular)
   Genes: LDBPK_120145

4. R06258_c (MNXR36296_i), EC 2.4.1.258
   Dolichyl phosphate + MNXM9262 ⇌ Dolichyl phosphate D-mannose + (alpha-D-Mannosyl)4-beta-D-mannosyl-diacetylchitobiosyldiphosphodolichol  (intracellular)
   Genes: LDBPK_362160

5. R06261_c (MNXR36299_i), EC 2.4.1.261
   Dolichyl phosphate D-mannose + MNXM9273 ⇌ (alpha-D-Mannosyl)8-beta-D-mannosyl-diacetylchitobiosyldiphosphodolichol + Dolichyl phosphate  (intracellular)
   Genes: LDBPK_120145

6. UDP-N-acetyl-D-glucosamine:dolichyl-phosphate N-acetyl-D-glucosamine phosphotransferase (MNXR35552_i), EC 2.7.8.15
   UDP-N-acetyl-alpha-D-glucosamine(2-) + Dolichyl phosphate ⇌ UMP(2-) + N-Acetyl-D-glucosaminyldiphosphodolichol  (intracellular)
   Genes: LDBPK_364390

7. UDP-N-acetyl-D-glucosamine:N-acetyl-D-glucosaminyl diphosphodolichol N-acetyl-D-glucosaminyltransferase (MNXR59657_i), EC 2.4.1.141
   H(+) + UDP + N,N'-Diacetylchitobiosyldiphosphodolichol ⇌ UDP-N-acetyl-alpha-D-glucosamine(2-) + N-Acetyl-D-glucosaminyldiphosphodolichol  (intracellular)
   Genes: LDBPK_300550

8. glycosyl transferase family 1 protein (MNXR60021_i), EC 2.4.1.131
   GDP-alpha-D-mannose + MNXM9326 ⇌ GDP(2-) + (alpha-D-Mannosyl)4-beta-D-mannosyl-diacetylchitobiosyldiphosphodolichol  (intracellular)
   Genes: LDBPK_355220

9. GDPmannose:glycolipid 1,3-alpha-D-mannosyltransferase (MNXR59757_i), EC 2.4.1.132
   GDP(2-) + alpha-D-Mannosyl-beta-D-mannosyl-diacetylchitobiosyldiphosphodolichol ⇌ beta-D-Mannosyldiacetylchitobiosyldiphosphodolichol + GDP-alpha-D-mannose  (intracellular)
   Genes: LDBPK_342190

10. GDPmannose:chitobiosyldiphosphodolichol beta-D-mannosyltransferase (MNXR59659_i), EC 2.4.1.142
   GDP(2-) + beta-D-Mannosyldiacetylchitobiosyldiphosphodolichol ⇌ N,N'-Diacetylchitobiosyldiphosphodolichol + GDP-alpha-D-mannose  (intracellular)
   Genes: LDBPK_180900

11. GDP-mannose:glycolipid 1,2-alpha-D-mannosyltransferase (MNXR60020_i), EC 2.4.1.131
   GDP-alpha-D-mannose + MNXM9296 ⇌ GDP(2-) + MNXM9326  (intracellular)
   Genes: LDBPK_355220

12. GDP-D-mannose:D-Man-alpha-(1->3)-D-Man-beta-(1->4)-D-GlcNAc-beta-(1->4)-D-GlcNAc-diphosphodolichol alpha-6-mannosyltransferase (MNXR60052_i), EC 2.4.1.257
   GDP(2-) + MNXM9296 ⇌ alpha-D-Mannosyl-beta-D-mannosyl-diacetylchitobiosyldiphosphodolichol + GDP-alpha-D-mannose  (intracellular)
   Genes: LDBPK_342190

13. MNXR16403_i, EC 3.2.1.106
   H2O + MNXM9288 ⇌ D-glucopyranose + MNXM9298  (intracellular)
   Genes: LDBPK_282350

14. MNXR16404_i, EC 3.2.1.84
   H2O + MNXM9298 ⇌ D-glucopyranose + MNXM9295  (intracellular)
   Genes: LDBPK_180090

15. MNXR16405_i, EC 3.2.1.84
   H2O + MNXM9295 ⇌ D-glucopyranose + MNXM6479  (intracellular)
   Genes: LDBPK_180090

16. R05976_c (MNXR36248_i), EC 2.4.99.18
   Dolichyl diphosphate + MNXM9288 ⇌ Protein asparagine + MNXM9308  (intracellular)
   Genes: LDBPK_351160

Genes: LDBPK_300550, LDBPK_150860, LDBPK_360240, LDBPK_120145, LDBPK_362160, LDBPK_300410, LDBPK_180090, LDBPK_282350, LDBPK_355220, LDBPK_351160, LDBPK_342190, LDBPK_180900, LDBPK_364390